AGORA2 Lachnospiraceae nov ERR1022398: Alanine and aspartate metabolism
Organism: Lachnospiraceae nov ERR1022398
6 reactions and 9 genes.
Reactions are grouped by the subsystem they have in other AGORA2 strains.

1. Alanine Racemase (ALAR), EC 5.1.1.1
   L-alanine ⇌ D-alanine  (cytoplasm)
   Genes: ERR1022398.contigs.RAST.CDS.1367

2. D-alanine--D-alanine ligase (EC 6.3.2.4) (ALAALA)
   2 D-alanine + ATP → ADP + D-Alanyl-D-alanine + H+ + phosphate  (cytoplasm)

3. Argininosuccinate Synthase (ARGSS), EC 6.3.4.5
   L-aspartate + ATP + L-citrulline → AMP + N(omega)-(L-Arginino)succinate + H+ + Diphosphate  (cytoplasm)
   Genes: ERR1022398.contigs.RAST.CDS.927

4. Argininosuccinate Lyase (ARGSL), EC 4.3.2.1
   N(omega)-(L-Arginino)succinate ⇌ L-arginine + Fumarate  (cytoplasm)
   Genes: ERR1022398.contigs.RAST.CDS.483

5. L-aspartase (ASPT), EC 4.3.1.1
   L-aspartate → Fumarate + Ammonium  (cytoplasm)
   Genes: ERR1022398.contigs.RAST.CDS.2292

6. Aspartate Transaminase (ASPTA), EC 2.6.1.1
   2-Oxoglutarate + L-aspartate ⇌ L-glutamate + Oxaloacetate  (cytoplasm)
   Genes: ERR1022398.contigs.RAST.CDS.35 or ERR1022398.contigs.RAST.CDS.1962 or ERR1022398.contigs.RAST.CDS.889 or ERR1022398.contigs.RAST.CDS.2765 or ERR1022398.contigs.RAST.CDS.2802

Genes: ERR1022398.contigs.RAST.CDS.1367, ERR1022398.contigs.RAST.CDS.483, ERR1022398.contigs.RAST.CDS.927, ERR1022398.contigs.RAST.CDS.2292, ERR1022398.contigs.RAST.CDS.35, ERR1022398.contigs.RAST.CDS.1962, ERR1022398.contigs.RAST.CDS.889, ERR1022398.contigs.RAST.CDS.2765, ERR1022398.contigs.RAST.CDS.2802